# Tbc1d30
Organism: Mus musculus (translated from human by orthology)
Evidence: text mining, prediction, high-throughput screens or automatic expansion of pathway diagrams; not curated as such by hand
Identifier: Q69ZT9
Protein name: TBC1 domain family member 30

Text-mined or predicted regulation:
1. Transcription factors without a cited paper, each regulates transcription of Tbc1d30: Cebpa, Ctcf, Esr1, Foxa1, Gata2, Gata3, Prdm14, Stat1, Tal1, Tfap2c [PAZAR, DoRothEA confidence D]; Hoxb13, Kmt2a, Pcgf2, Zfp217 [ReMap, DoRothEA confidence D]; Nr5a2 [ARACNe-GTEx, ReMap, DoRothEA confidence C]